FMN biosynthesis in Nocardioides marmorisolisilvae

Class: Cofactor biosynthesis. Proteins placed by automatic annotation (unreviewed entries).

Sub-pathway: FMN from riboflavin (ATP route)
Step 1 of 1: riboflavin kinase (EC 2.7.1.26); FAD synthase (EC 2.7.7.2). Genes: EFL95_12680 (A0A3N0DXY8)
  riboflavin + ATP = FMN + ADP + H(+) [RHEA:14357]
  FMN + ATP + H(+) = FAD + diphosphate [RHEA:17237]
